86332.3 (emmamglass/ProbioticsAndWomensHealth): Pantothenate and CoA biosynthesis
Organism: Mogibacterium pumilum
8 reactions and 5 genes.
The model file names no subsystems; reactions are grouped by the subsystem or pathway that their identifiers have in BiGG, VMH, KEGG or MetaCyc, so a group may be only a fragment of its pathway.
Gene identifiers with a prefix, such as mdv:C5Q96_00545, appear to be sequence matches in KEGG and can belong to other species.

1. CoA:apo-[acyl-carrier-protein] pantetheinephosphotransferase (rxn06023_c), EC 2.7.8.-, 2.7.8.7
   apo-ACP + CoA <=> Adenosine 3-5-bisphosphate + ACP  (cytosol)
   Genes: mdv:C5Q96_00545

2. ATP:pantothenate 4'-phosphotransferase (rxn02128_c), EC 2.7.1.33, 2.7.1.34
   Pantetheine + ATP <=> Phosphopantetheine + ADP + H+  (cytosol)
   Genes: mdv:C5Q96_01110

3. Pantetheine-Phosphate Adenylyltransferase (rxn32643_c), EC 2.7.7.3
   ATP + Phosphopantetheine => PPi + Dephospho-CoA  (cytosol)
   Genes: mdv:C5Q96_02430

4. Dephospho-Coa Kinase (rxn33067_c), EC 2.7.1.24
   Dephospho-CoA + ATP => ADP + CoA + H+  (cytosol)
   Genes: mdv:C5Q96_02775

5. ATP:pantothenate 4'-phosphotransferase (rxn12510_c), EC 2.7.1.33
   PAN + ATP <=> 4-phosphopantothenate + ADP + H+  (cytosol)
   Genes: mdv:C5Q96_01110

6. (R)-4'-Phosphopantothenate:L-Cysteine Ligase (rxn09177_c), EC 6.3.2.5
   4-phosphopantothenate + CTP + L-Cysteine => PPi + CMP + 2 H+ + (R)-4'-Phosphopantothenoyl-L-cysteine  (cytosol)
   Genes: mdv:C5Q96_07335

7. ATP:pantothenate 4'-phosphotransferase (rxn03047_c), EC 2.7.1.33
   N-Pantothenoylcysteine + ATP <=> (R)-4'-Phosphopantothenoyl-L-cysteine + ADP + H+  (cytosol)
   Genes: mdv:C5Q96_01110

8. N-[(R)-4'-Phosphopantothenoyl]-L-cysteine carboxy-lyase (rxn02341_c), EC 4.1.1.36
   (R)-4'-Phosphopantothenoyl-L-cysteine + H+ => CO2 + Phosphopantetheine  (cytosol)
   Genes: mdv:C5Q96_07335

Genes: mdv:C5Q96_00545, mdv:C5Q96_02775, mdv:C5Q96_01110, mdv:C5Q96_07335, mdv:C5Q96_02430